Organism: Streptomyces xinghaiensis. Proteins placed by automatic annotation (unreviewed entries).

Sub-pathway: ppGpp from GTP
Step 1 of 2: GTP diphosphokinase (EC 2.7.6.5). Genes: SFRA_011245 (A0A3R7IUT1)
  GTP + ATP = guanosine 3'-diphosphate 5'-triphosphate + AMP [RHEA:22088]

Pathway: ppGpp biosynthesis (purine metabolism) in Streptomyces xinghaiensis.
